Lipoic acid metabolism - Sediminibacterium longum
KEGG pathway slog00785
Organism: Sediminibacterium longum (Prokaryotes > Bacteria > Bacteroidota > Sediminibacterium)
Derived from the reference map by orthology, which does not show that the pathway is active here.
Only part of this genome's gene assignments is listed here.
Class: Metabolism > Metabolism of cofactors and vitamins

Glycine cleavage system (module M00621, partly present):
1) Glycine + Lipoylprotein => [Protein]-S8-aminomethyldihydrolipoyllysine + CO2. Reaction R03425.
2) [Protein]-S8-aminomethyldihydrolipoyllysine + Tetrahydrofolate <=> Dihydrolipoylprotein + 5,10-Methylenetetrahydrofolate + Ammonia (R04125, EC 2.1.2.10). Catalysed by glycine cleavage system T protein (aminomethyltransferase): gcvT (KACHI17_16610).
3) Dihydrolipoylprotein <=> Lipoylprotein. Dihydrolipoylprotein + NAD+ <=> Lipoylprotein + NADH + H+ (R03815, EC 1.8.1.4). Catalysed by dihydrolipoyl dehydrogenase: lpdA (KACHI17_03350).
4) From the substrate of step 2: Glycine + Tetrahydrofolate => Ammonia + 5,10-Methylenetetrahydrofolate. Glycine + Tetrahydrofolate + NAD+ <=> 5,10-Methylenetetrahydrofolate + Ammonia + CO2 + NADH + H+ (R01221, EC 1.4.1.27). Catalysed by dihydrolipoyl dehydrogenase: lpdA; glycine cleavage system T protein (aminomethyltransferase): gcvT.

Further reactions:
  Enzyme N6-(dihydrolipoyl)lysine <=> Enzyme N6-(lipoyl)lysine. Enzyme N6-(dihydrolipoyl)lysine + NAD+ <=> Enzyme N6-(lipoyl)lysine + NADH + H+ (R07618, EC 1.8.1.4). Catalysed by dihydrolipoyl dehydrogenase: lpdA.
